MapMan bin: Protein modification > tyrosine sulfation > tyrosyl protein sulfotransferase
Species: Brassica oleracea
Database: MapMan bin assignment (PLAZA 5.0)
Identifier: 18.6.1
Parent bin: Protein modification > tyrosine sulfation

Genes assigned to this bin (2):
- BolC5t29365H
- BolC8t47149H
